Lipoprotein biosynthesis (signal peptide cleavage) in [Clostridium] asparagiforme DSM 15981

Class: Protein modification. Proteins placed by automatic annotation (unreviewed entries).

Other members. Genes: lspA (CLOSTASPAR_06071, C0D9X1)
